EMBL GEMs Prauserella marina DSM 45268: Transport, extracellular
Organism: Prauserella marina DSM 45268
35 reactions and 32 genes.
The model file names no subsystems; reactions are grouped by the subsystem or pathway that their identifiers have in BiGG, VMH, KEGG or MetaCyc, so a group may be only a fragment of its pathway.

- Acetaldehyde [extracellular space] <=> Acetaldehyde [cytosol]. Acetaldehyde reversible transport, spontaneous (no gene).
- N-Acetylneuraminate [extracellular space] + H+ [extracellular space] => N-Acetylneuraminate [cytosol] + H+ [cytosol]. N-acetylneuraminate proton symport, encoded by WP_091794892.1 or WP_091808059.1.
- 2-Oxoglutarate [extracellular space] + H+ [extracellular space] <=> 2-Oxoglutarate [cytosol] + H+ [cytosol]. 2 oxoglutarate reversible transport via symport, encoded by WP_091794924.1 or WP_091803016.1.
- L-Alanine [extracellular space] + Sodium [extracellular space] => L-Alanine [cytosol] + Sodium [cytosol]. Alanine-Sodium symporter, encoded by WP_091805967.1.
- L-Arginine [extracellular space] + H+ [extracellular space] => L-Arginine [cytosol] + H+ [cytosol]. L arganine reversible transport via proton symport, encoded by WP_091796031.1 or WP_091809316.1.
- L-Arginine [extracellular space] <=> L-Arginine [cytosol]. ARGtiDF, encoded by WP_091809316.1.
- Choline [extracellular space] + H+ [extracellular space] <=> Choline [cytosol] + H+ [cytosol]. Choline transport via proton symport, encoded by WP_091802407.1.
- CO2 [extracellular space] <=> CO2 [cytosol]. CO2 transporter via diffusion, spontaneous (no gene).
- Carbon monoxide [cytosol] <=> Carbon monoxide [extracellular space]. CO transporter via diffusion, no gene assigned.
- H+ [extracellular space] + D-Lactate [extracellular space] <=> H+ [cytosol] + D-Lactate [cytosol]. D lactate transport via proton symport, encoded by WP_091803623.1.
- ATP [cytosol] + H2O [cytosol] + Deoxyribose [extracellular space] => ADP [cytosol] + H+ [cytosol] + Phosphate [cytosol] + Deoxyribose [cytosol]. Deoxyribose transport via ABC system, no gene assigned.
- Ethanolamine [extracellular space] <=> Ethanolamine [cytosol]. Ethanolamine transport via diffusion  extracellular, no gene assigned.
- D-Glyceraldehyde [extracellular space] <=> D-Glyceraldehyde [cytosol]. Glyceraldehyde facilitated diffusion, encoded by WP_091810541.1.
- Glycolate [extracellular space] + H+ [extracellular space] <=> Glycolate [cytosol] + H+ [cytosol]. Glycolate transport via proton symport, reversible, encoded by WP_091803623.1.
- Glycerol [cytosol] <=> Glycerol [extracellular space]. Glycerol transport via channel, encoded by WP_091810541.1.
- Guanine [extracellular space] + H+ [extracellular space] => Guanine [cytosol] + H+ [cytosol]. Guanine reversible transport via proton symport, encoded by WP_091803946.1.
- H2O [extracellular space] <=> H2O [cytosol]. H2O transport via diffusion, spontaneous (no gene).
- Hydrogen sulfide [extracellular space] <=> Hydrogen sulfide [cytosol]. H2St, spontaneous (no gene).
- H+ [extracellular space] + Hypoxanthine [extracellular space] => H+ [cytosol] + Hypoxanthine [cytosol]. Hypoxanthine reversible transport via proton symport, encoded by WP_091803946.1.
- H+ [extracellular space] + L-Idonate [extracellular space] <=> H+ [cytosol] + L-Idonate [cytosol]. L-idonate transport via proton symport, reversible (EC 3.6.3), encoded by WP_091796083.1.
- H+ [extracellular space] + Potassium [extracellular space] => H+ [cytosol] + Potassium [cytosol]. Potassium reversible transport  via proton symport, encoded by WP_091802683.1 or WP_091805169.1 or (WP_091802683.1 and WP_091803780.1).
- H+ [extracellular space] + L-Lactate [extracellular space] <=> H+ [cytosol] + L-Lactate [cytosol]. L lactate reversible transport via proton symport, encoded by WP_091803623.1.
- L-Lysine [extracellular space] <=> L-Lysine [cytosol]. LYStiDF, encoded by WP_091809316.1.
- Sodium [cytosol] + H+ [extracellular space] => H+ [cytosol] + Sodium [extracellular space]. Sodium proton antiporter  HNA is 11, encoded by WP_091795381.1 or WP_091807800.1 or WP_091810182.1 or WP_091810193.1 or WP_091810196.1 or WP_091810197.1 or WP_091810199.1 or WP_091810285.1.
- Ammonium [extracellular space] <=> Ammonium [cytosol]. Ammonia reversible transport, encoded by WP_091800012.1 (can also be spontaneous).
- Nitric oxide [extracellular space] <=> Nitric oxide [cytosol]. NO transport (diffusion), no gene assigned.
- O2 [extracellular space] <=> O2 [cytosol]. O2 transport  diffusion, spontaneous (no gene).
- Ornithine [extracellular space] <=> Ornithine [cytosol]. Ornithine transport via diffusion, encoded by WP_091809316.1.
- H+ [extracellular space] + (R)-Pantothenate [extracellular space] <=> H+ [cytosol] + (R)-Pantothenate [cytosol]. Pantothenate reversible transport via proton symport, encoded by WP_091794813.1.
- Sodium [extracellular space] + (R)-Pantothenate [extracellular space] <=> Sodium [cytosol] + (R)-Pantothenate [cytosol]. Pantothenate sodium symporter, encoded by WP_091797872.1.
- H+ [extracellular space] + L-Proline [extracellular space] <=> H+ [cytosol] + L-Proline [cytosol]. L proline reversible transport via proton symport, encoded by WP_091799918.1 or WP_091806145.1 or WP_091808282.1.
- Sodium [extracellular space] + L-Proline [extracellular space] => Sodium [cytosol] + L-Proline [cytosol]. Na+/Proline-L symporter, encoded by WP_091799918.1.
- Spermidine [cytosol] + H+ [extracellular space] => H+ [cytosol] + Spermidine [extracellular space]. Spermidine transport out via proton antiport, encoded by WP_091810840.1.
- H+ [extracellular space] + Succinate [extracellular space] <=> H+ [cytosol] + Succinate [cytosol]. Succinate transport via proton symport, encoded by WP_091809845.1 or WP_091810534.1.
- Urea [extracellular space] <=> Urea [cytosol]. Urea transport via facilitate diffusion, encoded by WP_091810541.1.

Genes: WP_091794892.1, WP_091808059.1, WP_091794924.1, WP_091803016.1, WP_091805967.1, WP_091796031.1, WP_091809316.1, WP_091802407.1, WP_091803623.1, WP_091810541.1, WP_091803946.1, WP_091796083.1, WP_091802683.1, WP_091805169.1, WP_091803780.1, WP_091795381.1, WP_091807800.1, WP_091810182.1, WP_091810193.1, WP_091810196.1, WP_091810197.1, WP_091810199.1, WP_091810285.1, WP_091800012.1, WP_091794813.1, WP_091797872.1, WP_091799918.1, WP_091806145.1, WP_091808282.1, WP_091810840.1, WP_091809845.1, WP_091810534.1